Nucleocytoplasmic transport - Anas acuta (northern pintail)
KEGG pathway aacu03013
Organism: Anas acuta (northern pintail) (Eukaryotes > Animals > Birds > Anseriformes)
The steps and any description are KEGG's general ones. This genome's genes are matched to them by orthology.
Only part of this genome's gene assignments is listed here.
Class: Genetic Information Processing > Translation

[Genes]
- EEF1A1 (137854587): elongation factor 1-alpha [K03231]
- EEF1A2 (137865400): elongation factor 1-alpha [K03231]
- SENP2 (137861187): sentrin-specific protease 2 (axin associating molecule) [K03345; EC 3.4.22.68]
- NMD3 (137861331): 60S ribosomal export protein NMD3 [K07562]
- TPR (137860425): nucleoprotein TPR [K09291]
- UBE2I (137865039): ubiquitin-conjugating enzyme E2 I [K10577]
- SUMO2 (137841592): small ubiquitin-related modifier [K12160]
- SUMO1 (137858387): small ubiquitin-related modifier [K12160]
- SUMO3 (137860863): small ubiquitin-related modifier [K12160]
- RGPD4 (137855268): E3 SUMO-protein ligase RanBP2 [K12172; EC 2.3.2.-]
- RBM8A (137845657): RNA-binding protein 8A [K12876]
- MAGOH (137860203): protein mago nashi [K12877]
- THOC1 (137850931): THO complex subunit 1 [K12878]
- THOC2 (137863980): THO complex subunit 2 [K12879]
- THOC3 (137864286): THO complex subunit 3 [K12880]
- ALYREF (137841572): THO complex subunit 4 [K12881]
- NCBP1 (137848205): nuclear cap-binding protein subunit 1 [K12882]
- EIF4A3 (137853294): ATP-dependent RNA helicase [K13025; EC 5.6.2.7]
- PNN (137857121): pinin [K13114]
- SNUPN (137863365): snurportin-1 [K13151]
- SRRM1 (137842922): serine/arginine repetitive matrix protein 1 [K13171]
- THOC5 (137841107): THO complex subunit 5 [K13174]
- THOC7 (137862752): THO complex subunit 7 [K13176]
- SEC13 (137862644): protein transport protein SEC13 [K14004]
- NXF1 (137848797): nuclear RNA export factor [K14284]
- NXT2 (137863734): NTF2-related export protein 1/2 [K14285]
- XPOT (137849564): exportin-T [K14288]
- XPO5 (137853758): exportin-5 [K14289]
- XPO1 (137853223): exportin-1 [K14290]
- PHAX (137848027): phosphorylated adapter RNA export protein [K14291]
- KPNB1 (137844346): importin subunit beta-1 [K14293]
- PYM1 (137845996): partner of Y14 and mago [K14294]
- NUP50 (137842975): nuclear pore complex protein Nup50 [K14295]
- NUP153 (137851603): nuclear pore complex protein Nup153 [K14296]
- 137851605: nuclear pore complex protein Nup153 [K14296]
- RAE1 (137865186): mRNA export factor [K14298]
- NUP133 (137853933): nuclear pore complex protein Nup133 [K14300]
- NUP107 (137849534): nuclear pore complex protein Nup107 [K14301]
- NUP160 (137858054): nuclear pore complex protein Nup160 [K14303]
- NUP85 (137841584): nuclear pore complex protein Nup85 [K14304]
- NUP43 (137854079): nuclear pore complex protein Nup43 [K14305]
- NUP62CL (137863602): nuclear pore complex protein Nup62 [K14306]
- NUP58 (137851091): nucleoporin p58/p45 [K14307]
- NUP54 (137855154): nuclear pore complex protein Nup54 [K14308]
- NUP93 (137861684): nuclear pore complex protein Nup93 [K14309]
- NUP205 (137849332): nuclear pore complex protein Nup205 [K14310]
- NUP188 (137842813): nuclear pore complex protein Nup188 [K14311]
- NUP155 (137848659): nuclear pore complex protein Nup155 [K14312]
- NUP35 (137858519): nuclear pore complex protein Nup53 [K14313]
- NUP210L (137845473): nuclear pore complex protein Nup210 [K14314]
- NUP210 (137862344): nuclear pore complex protein Nup210 [K14314]
- NDC1 (137860279): nucleoporin NDC1 [K14315]
- 137842026: nuclear pore complex protein Nup121 [K14316]
- NUP214 (137842536): nuclear pore complex protein Nup214 [K14317]
- RANGAP1 (137849460): Ran GTPase-activating protein 1 [K14319]
- AAAS (137845915): aladin [K14320]
- NUP42 (137852439): nucleoporin-like protein 2 [K14321]
- CASC3 (137844388): protein CASC3 [K14323]
- 137850790: histone deacetylase complex subunit SAP18 [K14324]
- RNPS1 (137864865): RNA-binding protein with serine-rich domain 1 [K14325]
- UPF1 (137844985): regulator of nonsense transcripts 1 [K14326; EC 5.6.2.5, 5.6.2.3]
- UPF2 (137849899): regulator of nonsense transcripts 2 [K14327]
- UPF3A (137855058): regulator of nonsense transcripts 3 [K14328]
- UPF3B (137863950): regulator of nonsense transcripts 3 [K14328]
- KPNA6 (137843021): importin subunit alpha-6/7 [K15042]
- KPNA5 (137854339): importin subunit alpha-6/7 [K15042]
- KPNA2 (137841713): importin subunit alpha-1/8 [K15043]
- KPNA7 (137865162): importin subunit alpha-1/8 [K15043]
- CSE1L (137865455): exportin-2 (importin alpha re-exporter) [K18423]
- XPO7 (137845131): exportin-7 [K18460]
- 137843298: ATP-dependent RNA helicase DDX19/DBP5 [K18655; EC 5.6.2.7]
- GLE1 (137842645): nucleoporin GLE1 [K18723]
- TNPO1 (137848687): transportin-1 [K18752]
- IPO4 (137846522): importin-4 [K20221]
- IPO7 (137857992): importin-7 [K20223]
- IPO9 (137844134): importin-9 [K20224]
- TMEM33 (137855740): transmembrane protein 33 [K20724]
- KPNA3 (137852525): importin subunit alpha-4/3 [K23583]
- KPNA4 (137861091): importin subunit alpha-4/3 [K23583]
- KPNA1 (137864649): importin subunit alpha-5 [K23940]
- AHCTF1 (137853698): protein ELYS [K25129]
- IPO11 (137848532): importin-11 [K25201]
- XPO4 (137850781): exportin-4 [K25203]
- XPO6 (137864993): exportin-6 [K25204]
